# Other types of O-glycan biosynthesis - Amyelois transitella (navel orangeworm)
KEGG pathway atra00514
Organism: Amyelois transitella (navel orangeworm) (Eukaryotes > Animals > Insects > Lepidoptera)
Genes are placed on KEGG's reference pathway by orthology. The organism may not use every step.
Only part of this genome's gene assignments is listed here.
Class: Metabolism > Glycan biosynthesis and metabolism

O-linked glycosylation is the attachment of monosaccharides to the hydroxyl groups of amino acids, mostly serine and threonine, and is found in eukaryotes, archaea and bacteria. O-glycans exhibit diverse types of modifications where the innermost monosaccharide is N-acetylgalactosamine (map00512), mannose in mammals (map00515), and others (this map) including N-acetylglucosamine, fucose, glucose, galactose, mannose in yeast and arabinose in plants.

Reactions:
- UDP-alpha-D-galactose + Procollagen 5-hydroxy-L-lysine <=> UDP + 5-(D-Galactosyloxy)-L-lysine-procollagen (R03380, EC 2.4.1.50). Catalysed by collagen beta-1,O-galactosyltransferase: Cap-d3 (106133840).
- UDP-N-acetyl-D-galactosamine + [Protein]-L-serine <=> UDP + Tn antigen (R05907, EC 2.4.1.41). Catalysed by polypeptide N-acetylgalactosaminyltransferase: 106129867.
- Dolichyl phosphate D-mannose + [Protein]-L-serine <=> Dolichyl phosphate + G13027 (R07620, EC 2.4.1.109). Catalysed by dolichyl-phosphate-mannose-protein mannosyltransferase: rt (106129045).
- UDP-D-xylose + G13051 <=> UDP + G03532 (R09290, EC 2.4.2.42). Catalysed by UDP-D-xylose:beta-D-glucoside alpha-1,3-D-xylosyltransferase: shams (106130281).
- UDP-N-acetyl-D-glucosamine + G13052 <=> UDP + G13053 (R09296, EC 2.4.1.222). Catalysed by fringe: Fng (106134492).
- UDP-N-acetyl-D-glucosamine + [Protein]-L-serine <=> UDP + G12573 (R09304, EC 2.4.1.255). Catalysed by EGF domain-specific O-GlcNAc transferase: Eogt (106143165).
- UDP-D-glucose + [Protein]-L-serine <=> UDP + G13051 (R09315, EC 2.4.1.376). Catalysed by EGF-domain serine glucosyl/xylosyltransferase: 106136962.
- UDP-D-glucose + G13052 <=> UDP + G10981 (R09316, EC 2.4.1.-). Catalysed by UDP-glucose:O-linked fucose beta-1,3-glucosyltransferase: 106139094.

Other genes on the map:
- FucTB (106142556): peptide-O-fucosyltransferase [K09669; EC 2.4.1.221]
